N-acetylmuramate degradation in Haliscomenobacter hydrossis DSM 1100

Class: Amino-sugar metabolism. Proteins placed by automatic annotation (unreviewed entries).

Member: N-acetylmuramic acid 6-phosphate etherase (EC 4.2.1.126). Genes: murQ (Halhy_4356, F4KPV0)
  N-acetyl-D-muramate 6-phosphate + H2O = N-acetyl-D-glucosamine 6-phosphate + (R)-lactate [RHEA:26410]
